L-leucine biosynthesis in Candidatus Pantoea edessiphila

Class: Amino-acid biosynthesis. Proteins placed by automatic annotation (unreviewed entries).

Sub-pathway: L-leucine from 3-methyl-2-oxobutanoate
Step 1 of 4: 2-isopropylmalate synthase (EC 2.3.3.13). Genes: leuA (CRV10_01985, A0A2P5SW98)
  3-methyl-2-oxobutanoate + acetyl-CoA + H2O = (2S)-2-isopropylmalate + CoA + H(+) [RHEA:21524]
Step 2 of 4: 3-isopropylmalate dehydratase (EC 4.2.1.33). Genes: leuC (CRV10_01975, A0A2P5SWA3), leuD (CRV10_01970, A0A2P5SWC6)
  (2R,3S)-3-isopropylmalate = (2S)-2-isopropylmalate [RHEA:32287]
Step 3 of 4: 3-isopropylmalate dehydrogenase (EC 1.1.1.85). Genes: leuB (CRV10_01980, A0A2P5SWF4)
  (2R,3S)-3-isopropylmalate + NAD(+) = 4-methyl-2-oxopentanoate + CO2 + NADH [RHEA:32271]
